Glycine and Serine Metabolism in Nostoc calcicola FACHB 389
Subsystem of EMBL GEMs Nostoc calcicola FACHB 389, a genome-scale metabolic model of Nostoc calcicola FACHB 389. It holds 9 reactions and 11 genes.
The model file names no subsystems; reactions are grouped by the subsystem or pathway that their identifiers have in BiGG, VMH, KEGG or MetaCyc, so a group may be only a fragment of its pathway.

1. Alanine glyoxylate aminotransferase  irreversible (AGTi), EC 2.6.1.44
   L-Alanine + Glyoxylate ⇌ Glycine + Pyruvate  (cytosol)
   Genes: WP_073640657.1

2. Glycine hydroxymethyltransferase, reversible (GHMT2r), EC 2.1.2.1
   L-Serine + 5,6,7,8-Tetrahydrofolate ⇌ Glycine + H2O + 5,10-Methylenetetrahydrofolate  (cytosol)
   Genes: WP_073639815.1

3. D-serine dehydrogenase (DSERDHr)
   Nicotinamide adenine dinucleotide phosphate + D-Serine ⇌ 2-Aminomalonate semialdehyde + H+ + Nicotinamide adenine dinucleotide phosphate - reduced  (cytosol)
   Genes: WP_073645594.1

4. L-serine dehydrogenase (LSERDHr), EC 1.1.1.276
   Nicotinamide adenine dinucleotide phosphate + L-Serine ⇌ 2-Aminomalonate semialdehyde + H+ + Nicotinamide adenine dinucleotide phosphate - reduced  (cytosol)
   Genes: WP_073645330.1 or WP_073645594.1

5. Phosphoglycerate dehydrogenase (PGCD), EC 1.1.1.95
   3-Phospho-D-glycerate + Nicotinamide adenine dinucleotide → 3-Phosphohydroxypyruvate + H+ + Nicotinamide adenine dinucleotide - reduced  (cytosol)
   Genes: WP_073641671.1

6. Phosphoserine transaminase (PSERT), EC 2.6.1.52
   3-Phosphohydroxypyruvate + L-Glutamate → 2-Oxoglutarate + O-Phospho-L-serine  (cytosol)

7. Phosphoserine phosphatase (L-serine) (PSP_L), EC 3.1.3.3
   H2O + O-Phospho-L-serine → Phosphate + L-Serine  (cytosol)
   Genes: WP_073644720.1 or WP_073645320.1

8. L-serine deaminase (SERD_L), EC 4.3.1.19
   L-Serine → Ammonium + Pyruvate  (cytosol)
   Genes: WP_073639461.1 or WP_073641435.1

9. L-threonine dehydrogenase (THRD), EC 1.1.1.103
   Nicotinamide adenine dinucleotide + L-Threonine → L-2-Amino-3-oxobutanoate + H+ + Nicotinamide adenine dinucleotide - reduced  (cytosol)
   Genes: WP_073641460.1 or WP_073642626.1

Genes: WP_073640657.1, WP_073645594.1, WP_073639815.1, WP_073645330.1, WP_073641671.1, WP_073644720.1, WP_073645320.1, WP_073639461.1, WP_073641435.1, WP_073641460.1, WP_073642626.1